Protein biosynthesis > organelle machinery > plastidial ribosome biogenesis > small ribosomal subunit proteome > component uS13c or uS13m
Solanum lycopersicum, MapMan bin assignment (MapMan store resource 539)

Identifier: 17.6.2.3.13
Parent bin: Protein biosynthesis > organelle machinery > plastidial ribosome biogenesis > small ribosomal subunit proteome

Genes assigned to this bin (1):
- LOC101260136 (30S ribosomal protein S13)
